# Chromatin organisation > DNA methylation > cytosine methylation reader activities > methylation reader (MBD5-6)

Organism: Malus domestica
Source: MapMan bin assignment (PLAZA 5.0)

Genes assigned to this bin (2):
- MD03G1092700
- MD11G1107500

Identifier: 12.5.4.2
Parent bin: Chromatin organisation > DNA methylation > cytosine methylation reader activities
